MapMan bin: Protein modification > phosphorylation > protein serine/threonine phosphatase superfamily > PPP Fe-Zn-dependent phosphatase families > PP7-class phosphatase
Species: Marchantia polymorpha
Database: MapMan bin assignment (PLAZA 5.0)
Identifier: 18.4.25.1.6
Parent bin: Protein modification > phosphorylation > protein serine/threonine phosphatase superfamily > PPP Fe-Zn-dependent phosphatase families

Genes assigned to this bin (1):
- Mapoly0002s0045
